Organism: Rattus norvegicus (translated from human by orthology)

Regulation collected from pathway and interaction resources:
- Chek1 (Serine/threonine-protein kinase Chk1) inhibits (majority of sources) or activates [this gene product] [HPRD, HPRD-phos, PhosphoPoint, PhosphoSite, SIGNOR, SPIKE, Wang, iPTMnet, phosphoELM; PMID 12660173, 12955071, 18669648, 20068231, 18159951, 24376897, 20068082]
- Foxp3 regulates transcription of [this gene product] [HTRIdb; PMID 20554955]
- Binding partners, no direction known: [this gene product] [BioGRID, HINT, HPRD; PMID 12955071, 10523312, 16189514]; A0A8I5ZSP3 [SPIKE; PMID 20936779]; A0A8I6GI01 [HINT, HuRI; PMID 27229929]; Dynll2 [HINT, HuRI, IntAct; PMID 32707033, 33961781, 35271311, 32296183]

Target: A0A0G2K920
Identifier: A0A0G2K920